Malonyl-CoA biosynthesis in Marinomonas ushuaiensis DSM 15871

Class: Lipid metabolism. Proteins placed by automatic annotation (unreviewed entries).

Sub-pathway: malonyl-CoA from acetyl-CoA
Step 1 of 1: biotin carboxylase (EC 6.3.4.14). Genes: MUS1_12150 (X7E5G2)
  N(6)-biotinyl-L-lysyl-[protein] + hydrogencarbonate + ATP = N(6)-carboxybiotinyl-L-lysyl-[protein] + ADP + phosphate + H(+) [RHEA:13501]
Step 1 of 1: acetyl-CoA carboxytransferase (EC 2.1.3.15). Genes: accA (MUS1_14170, X7E434), accD (MUS1_09960, X7E8R1)
  N(6)-carboxybiotinyl-L-lysyl-[protein] + acetyl-CoA = N(6)-biotinyl-L-lysyl-[protein] + malonyl-CoA [RHEA:54728]
